Organism: Eubacterium uniforme. Proteins placed by automatic annotation (unreviewed entries).

Member: galactokinase (EC 2.7.1.6). Genes: galK (SAMN02745111_00154, A0A1T4V556)
  alpha-D-galactose + ATP = alpha-D-galactose 1-phosphate + ADP + H(+) [RHEA:13553]
Member: UDP-glucose--hexose-1-phosphate uridylyltransferase (EC 2.7.7.12). Genes: galT (SAMN02745111_00155, A0A1T4V4X1)
  alpha-D-galactose 1-phosphate + UDP-alpha-D-glucose = alpha-D-glucose 1-phosphate + UDP-alpha-D-galactose [RHEA:13989]
Member: UDP-glucose 4-epimerase (EC 5.1.3.2). Genes: SAMN02745111_02074 (A0A1T4W097)
  UDP-alpha-D-glucose = UDP-alpha-D-galactose [RHEA:22168]

Pathway: galactose metabolism (carbohydrate metabolism) in Eubacterium uniforme.
